1-deoxy-D-xylulose 5-phosphate biosynthesis in Flavobacterium sinopsychrotolerans

Class: Metabolic intermediate biosynthesis. Proteins placed by automatic annotation (unreviewed entries).

Sub-pathway: 1-deoxy-D-xylulose 5-phosphate from D-glyceraldehyde 3-phosphate and pyruvate
Step 1 of 1: 1-deoxy-D-xylulose-5-phosphate synthase (EC 2.2.1.7). Genes: dxs (SAMN04487942_0760, A0A1H8IXF2)
  D-glyceraldehyde 3-phosphate + pyruvate + H(+) = 1-deoxy-D-xylulose 5-phosphate + CO2 [RHEA:12605]
